Organism: Polaribacter butkevichii. Proteins placed by automatic annotation (unreviewed entries).

Sub-pathway: L-lysine from L-alpha-aminoadipate (fungal route)
Step 3 of 3: saccharopine dehydrogenase (NAD(+), L-lysine-forming) (EC 1.5.1.7). Genes: BTO14_15905 (A0A2P6C975)
  L-saccharopine + NAD(+) + H2O = L-lysine + 2-oxoglutarate + NADH + H(+) [RHEA:12440]

Pathway: L-lysine biosynthesis via AAA pathway (amino-acid biosynthesis) in Polaribacter butkevichii.
